Organism: Zea mays
Source: MapMan bin assignment (MapMan store resource 537)

Genes assigned to this bin (1):
- LOC103646190 (alpha-amylase/subtilisin inhibitor)

MapMan bin: Protein homeostasis > proteolysis > protease inhibitor activities > Kunitz protease inhibitor
Identifier: 19.4.6.2
Parent bin: Protein homeostasis > proteolysis > protease inhibitor activities
